Amino acid metabolism > biosynthesis > shikimate family > tryptophan > anthranilate synthase heterodimer > subunit beta
Quercus lobata, MapMan bin assignment (PLAZA 5.0)

Identifier: 4.1.5.3.1.2
Parent bin: Amino acid metabolism > biosynthesis > shikimate family > tryptophan > anthranilate synthase heterodimer

Genes assigned to this bin (2):
- LOC115982150 (anthranilate synthase beta subunit 2, chloroplastic-like)
- QL03p038897
